Pathway: Complement and coagulation cascades - Rhinolophus hipposideros (lesser horseshoe bat)
KEGG pathway rhii04610
Organism: Rhinolophus hipposideros (lesser horseshoe bat) (Eukaryotes > Animals > Mammals > Chiroptera)
The steps and any description are KEGG's general ones. This genome's genes are matched to them by orthology.
Only part of this genome's gene assignments is listed here.
Class: Organismal Systems > Immune system

[Interactions and regulation (reference wiring, genes placed by orthology)]
  F7 activates Coagulation factor VIIa.
  C3 activates Complement C3(H2O).
  The complex of Complement C3(H2O) + CFD activates Complement C3(H2O)/Complement factor Bb.
  Complement C3(H2O)/Complement factor Bb activates C3.
  C3 activates Complement component 3b.
  SERPINC1 inhibits Coagulation factor IXa.
  F8 activates Coagulation factor VIIIa.
  SERPINC1/SERPING1 inhibits Coagulation factor XIa, Coagulation factor XIIa and Plasma kallikrein.
  Coagulation factor XIIa activates KLKB1.
  KLKB1 activates Plasma kallikrein.
  Bradykinin activates BDKRB2.
  SERPING1 inhibits C1QA/C1R/C1S and MASP1.
  C1QA/C1R/C1S activates C2.
  C2 activates Complement component 4b/Complement component 2a.
  Complement component 4b/Complement component 2a activates C3.
  C3 activates C3a anaphylatoxin.
  C3a anaphylatoxin activates C3AR1.
  MASP1 activates C2.
  CFD activates Complement C3(H2O).
  The complex of Coagulation factor Xa + Coagulation factor Va activates F2.
  F2 activates Thrombin.
  Thrombin activates FGB, LOC308493365, F2RL3 and C3.
  LOC308493365 activates Coagulation factor XIIIa.
  FGB activates Fibrin.
  F5 activates Coagulation factor Va.
  The complex of Complement component 3b + CFD activates Complement component 3b/Complement factor Bb.
  Complement component 3b/Complement factor Bb activates C3.
  CFD activates Complement component 3b.
  SERPINC1 inhibits Coagulation factor Xa.
  APC inhibits Coagulation factor Va and Coagulation factor VIIIa.
  APC inhibits SERPINE2.
  SERPINE2 inhibits PLAT and PLAU.
  A2M inhibits PLAU.
  SERPINA1/SERPING1 inhibits PLAU.
  The complex of CD46/LOC308487205/LOC308487796 + CFI activates Complement component 4b.
  The complex of CFI + CD46/LOC308487205/LOC308487796 activates Complement component 3b.
  SERPINC1/SERPINE2 inhibits Thrombin.
  A2M inhibits Thrombin.
  A2M inhibits Plasmin.
  Plasmin activates C3.
  SERPINA1/SERPINE2/SERPING1 inhibits Plasmin.
  CD59 inhibits Complement component 5b.
  C5a anaphylatoxin activates C5AR1.
  CFI activates Complement iC3b.
  Complement iC3b activates ITGB2.
  CLU inhibits Complement component 5b.
  VTN inhibits the complex of C7 group (C7, C8A, C8B, C8G, C9) + Complement component 5b.

[Genes]
  F2 (308504203): coagulation factor II (thrombin) [K01313; EC 3.4.21.5]
  F7 (308496770): coagulation factor VII [K01320; EC 3.4.21.21]
  KLKB1 (308496459): plasma kallikrein [K01324; EC 3.4.21.34]
  C1R (308502788): complement component 1, r subcomponent [K01330; EC 3.4.21.41]
  C1S (308502789): complement component 1, s subcomponent [K01331; EC 3.4.21.42]
  C2 (308493148): complement component 2 [K01332; EC 3.4.21.43]
  CFI (308488286): complement factor I [K01333; EC 3.4.21.45]
  CFD (308509043): complement factor D [K01334; EC 3.4.21.46]
  PLAT (308496827): tissue plasminogen activator [K01343; EC 3.4.21.68]
  PLAU (308508163): urokinase plasminogen activator [K01348; EC 3.4.21.73]
  F8 (308494307): coagulation factor VIII [K03899]
  F3 (308501208): coagulation factor III (tissue factor) [K03901]
  F5 (308487130): coagulation factor V (labile factor) [K03902]
  FGB (308508873): fibrinogen beta chain [K03904]
  LOC308493365 (308493365): coagulation factor XIII B polypeptide [K03906]
  A2M (308502681): alpha-2-macroglobulin [K03910]
  SERPINC1 (308487309): antithrombin III [K03911]
  BDKRB2 (308497376): bradykinin receptor B2 [K03916]
  SERPINA1 (308497216): alpha-1-antitrypsin [K03984]
  C1QA (308500386): complement C1q subcomponent subunit A [K03986]
  C3 (308508757): complement component 3 [K03990]
  MASP1 (308507125): mannan-binding lectin serine protease 1 [K03992; EC 3.4.21.-]
  C7 (308500185): complement component 7 [K03996]
  C8A (308500982): complement component 8 subunit alpha [K03997]
  C8B (308501044): complement component 8 subunit beta [K03998]
  C8G (308504961): complement component 8 subunit gamma [K03999]
  C9 (308499770): complement component 9 [K04000]
  SERPING1 (308504292): C1 inhibitor [K04001]
  LOC308487205 (308487205): membrane cofactor protein [K04007]
  CD46 (308487793): membrane cofactor protein [K04007]
  LOC308487796 (308487796): membrane cofactor protein [K04007]
  CD59 (308503211): CD59 antigen [K04008]
  C3AR1 (308502139): C3a anaphylatoxin chemotactic receptor [K04009]
  C5AR1 (308489983): C5a anaphylatoxin chemotactic receptor 1 [K04010]
  F2RL3 (308508623): coagulation factor II (thrombin) receptor-like 3 [K04236]
  VTN (308489305): vitronectin [K06251]
  ITGB2 (308488181): integrin beta 2 [K06464]
  SERPINE2 (308498986): glia-derived nexin [K16643]
  CLU (308508733): clusterin [K17252]
  ADTRP (308500886): androgen-dependent TFPI-regulating protein [K29010]
